Pathway: RNA degradation - Acinetobacter bereziniae
KEGG pathway aber03018
Organism: Acinetobacter bereziniae (Prokaryotes > Bacteria > other Gammaproteobacteria > Acinetobacter)
Derived from the reference map by orthology, which does not show that the pathway is active here.
Class: Genetic Information Processing > Folding, sorting and degradation

The correct processing, quality control and turnover of cellular RNA molecules are critical to many aspects in the expression of genetic information. In eukaryotes, two major pathways of mRNA decay exist and both pathways are initiated by poly(A) shortening of the mRNA. In the 5' to 3' pathway, this is followed by decapping which then permits the 5' to 3' exonucleolytic degradation of transcripts. In the 3' to 5' pathway, the exosome, a large multisubunit complex, plays a key role. The exosome exists in archaeal cells, too. In bacteria, endoribonuclease E, a key enzyme involved in RNA decay and processing, organizes a protein complex called degradosome. RNase E or R interacts with the phosphate-dependent exoribonuclease polynucleotide phosphorylase, DEAD-box helicases, and additional factors in the RNA-degrading complex.

[Genes]
* BSR55_18885: RNA pyrophosphohydrolase [K08311; EC 3.6.1.-]
* BSR55_18990: ribonuclease E/G [K08300; EC 3.1.26.12]
* BSR55_12660: ATP-dependent RNA helicase RhlB [K03732; EC 5.6.2.7]
* BSR55_11490: phosphopyruvate hydratase [K01689; EC 4.2.1.11]
* BSR55_01820: polyribonucleotide nucleotidyltransferase [K00962; EC 2.7.7.8]
* BSR55_02475: ribonuclease R [K12573; EC 3.1.13.1]
* BSR55_04075: transcription termination factor Rho [K03628]
* BSR55_21205: molecular chaperone DnaK [K04043]
* BSR55_05290: chaperonin GroL [K04077; EC 5.6.1.7]
* BSR55_05835: RNA chaperone Hfq [K03666]
* BSR55_09315: RNA chaperone Hfq [K03666]
* BSR55_09675: RNA degradosome polyphosphate kinase [K00937; EC 2.7.4.1]
* BSR55_15820: RNA degradosome polyphosphate kinase [K00937; EC 2.7.4.1]
* BSR55_02990: poly(A) polymerase [K00970; EC 2.7.7.19]
